Thiamine diphosphate biosynthesis in Fulvimarina manganoxydans

Class: Cofactor biosynthesis. Proteins placed by automatic annotation (unreviewed entries).

Sub-pathway: thiamine phosphate from 4-amino-2-methyl-5-diphosphomethylpyrimidine and 4-methyl-5-(2-phosphoethyl)-thiazole
Step 1 of 1: thiamine phosphate synthase (EC 2.5.1.3). Genes: SAMN06297251_104138 (A0A1W2AFB1)
  4-methyl-5-(2-phosphooxyethyl)-thiazole + 4-amino-2-methyl-5-(diphosphooxymethyl)pyrimidine + H(+) = thiamine phosphate + diphosphate [RHEA:22328]
  2-[(2R,5Z)-2-carboxy-4-methylthiazol-5(2H)-ylidene]ethyl phosphate + 4-amino-2-methyl-5-(diphosphooxymethyl)pyrimidine + 2 H(+) = thiamine phosphate + CO2 + diphosphate [RHEA:47844]
  2-(2-carboxy-4-methylthiazol-5-yl)ethyl phosphate + 4-amino-2-methyl-5-(diphosphooxymethyl)pyrimidine + 2 H(+) = thiamine phosphate + CO2 + diphosphate [RHEA:47848]

Not placed at a step:
Member: phosphomethylpyrimidine synthase (EC 4.1.99.17). Genes: thiC (SAMN06297251_12522, A0A1W2EGI7)
  5-amino-1-(5-phospho-beta-D-ribosyl)imidazole + S-adenosyl-L-methionine = 4-amino-2-methyl-5-(phosphooxymethyl)pyrimidine + CO + 5'-deoxyadenosine + formate + L-methionine + 3 H(+) [RHEA:24840]
Member: thiazole synthase (EC 2.8.1.10). Genes: thiG (SAMN06297251_104137, A0A1W2AF14)
  [ThiS sulfur-carrier protein]-C-terminal-Gly-aminoethanethioate + 2-iminoacetate + 1-deoxy-D-xylulose 5-phosphate = [ThiS sulfur-carrier protein]-C-terminal Gly-Gly + 2-[(2R,5Z)-2-carboxy-4-methylthiazol-5(2H)-ylidene]ethyl phosphate + 2 H2O + H(+) [RHEA:26297]
Member: aminopyrimidine aminohydrolase (EC 3.5.99.2). Genes: SAMN06297251_13111 (A0A1W2ES89)
  4-amino-5-aminomethyl-2-methylpyrimidine + H2O = 4-amino-5-hydroxymethyl-2-methylpyrimidine + NH4(+) [RHEA:31799]
  thiamine + H2O = 5-(2-hydroxyethyl)-4-methylthiazole + 4-amino-5-hydroxymethyl-2-methylpyrimidine + H(+) [RHEA:17509]
Other members. Genes: SAMN06297251_101188 (A0A1W1YE46)
